Glycerophospholipid metabolism in Halostreptopolyspora alba

Class: Membrane lipid metabolism. Proteins placed by automatic annotation (unreviewed entries).

Member: glycerol-3-phosphate dehydrogenase [NAD(P)(+)] (EC 1.1.1.94); glycerol-3-phosphate dehydrogenase (NAD(+)) (EC 1.1.1.8). Genes: gpsA (EFW17_11015, A0A3N0EAE5)
  sn-glycerol 3-phosphate + NAD(+) = dihydroxyacetone phosphate + NADH + H(+) [RHEA:11092]
  sn-glycerol 3-phosphate + NADP(+) = dihydroxyacetone phosphate + NADPH + H(+) [RHEA:11096]
